# Sesquiterpenoid and triterpenoid biosynthesis - Streptomyces yunnanensis
KEGG pathway syun00909
Organism: Streptomyces yunnanensis (Prokaryotes > Bacteria > Actinomycetota > Streptomyces)
Projected from a reference pathway through KEGG orthologs, so not all of it need apply to this organism.
Class: Metabolism > Metabolism of terpenoids and polyketides

Reactions:
* Squalene <=> Diploptene (R07322, EC 5.4.99.17). Catalysed by squalene-hopene/tetraprenyl-beta-curcumene cyclase: shc (MOV08_08750).
* Squalene => Diplopterol. Squalene + H2O <=> Diplopterol (R07323, EC 4.2.1.129). Catalysed by squalene-hopene/tetraprenyl-beta-curcumene cyclase: shc.
* trans,trans-Farnesyl diphosphate => Pentalenene. trans,trans-Farnesyl diphosphate <=> Pentalenene + Diphosphate (R02305, EC 4.2.3.7). Catalysed by pentalenene synthase: MOV08_02850, MOV08_41460.
* trans,trans-Farnesyl diphosphate => (1E,4S,5E,7R)-Germacra-1(10),5-dien-11-ol. trans,trans-Farnesyl diphosphate + H2O <=> (1E,4S,5E,7R)-Germacra-1(10),5-dien-11-ol + Diphosphate (R07647, EC 4.2.3.22). Catalysed by germacradienol/geosmin synthase: MOV08_19910.
* (1E,4S,5E,7R)-Germacra-1(10),5-dien-11-ol => Geosmin. (1E,4S,5E,7R)-Germacra-1(10),5-dien-11-ol + H2O <=> Geosmin + Acetone (R09487, EC 4.1.99.16). Catalysed by germacradienol/geosmin synthase: MOV08_19910.
* trans,trans-Farnesyl diphosphate => (-)-Germacrene D. trans,trans-Farnesyl diphosphate <=> (-)-Germacrene D + Diphosphate (R07648, EC 4.2.3.75). Catalysed by germacradienol/geosmin synthase: MOV08_19910.
